A KEGG organism pathway
Organism: Scleropages formosus (Asian bonytongue) (Eukaryotes > Animals > Fishes > other Teleostei)
Genes are placed on KEGG's reference pathway by orthology. The organism may not use every step.

Genes:
- 114909884: 5S ribosomal RNA [K01981]
- 114912052: 5S ribosomal RNA [K01981]
- mrpl1 (108938390): large subunit ribosomal protein L1 [K02863]
- mrpl10 (108918725): large subunit ribosomal protein L10 [K02864]
- rpl10a (108931173): large subunit ribosomal protein L10Ae [K02865]
- rpl10 (108918580): large subunit ribosomal protein L10e [K02866]
- 108939160: large subunit ribosomal protein L10e [K02866]
- mrpl11 (108925466): large subunit ribosomal protein L11 [K02867]
- rpl11 (108931812): large subunit ribosomal protein L11e [K02868]
- rpl12 (108922694): large subunit ribosomal protein L12e [K02870]
- 108937988: large subunit ribosomal protein L12e [K02870]
- mrpl13 (108940509): large subunit ribosomal protein L13 [K02871]
- rpl13a (108920161): large subunit ribosomal protein L13Ae [K02872]
- rpl13 (108926264): large subunit ribosomal protein L13e [K02873]
- mrpl14 (108926969): large subunit ribosomal protein L14 [K02874]
- rpl14 (108919269): large subunit ribosomal protein L14e [K02875]
- mrpl15 (108931933): large subunit ribosomal protein L15 [K02876]
- rpl15 (108933278): large subunit ribosomal protein L15e [K02877]
- mrpl16 (108937600): large subunit ribosomal protein L16 [K02878]
- mrpl17 (108922214): large subunit ribosomal protein L17 [K02879]
- rpl17 (108932494): large subunit ribosomal protein L17e [K02880]
- mrpl18 (108935953): large subunit ribosomal protein L18 [K02881]
- rpl18 (108924887): large subunit ribosomal protein L18e [K02883]
- mrpl19 (108924044): large subunit ribosomal protein L19 [K02884]
- 108941691: 60S ribosomal protein L19 [K02885]
- mrpl2 (108927087): large subunit ribosomal protein L2 [K02886]
- mrpl20 (108922718): large subunit ribosomal protein L20 [K02887]
- mrpl21 (108929051): large subunit ribosomal protein L21 [K02888]
- rpl21 (108939560): large subunit ribosomal protein L21e [K02889]
- mrpl22 (108920034): large subunit ribosomal protein L22 [K02890]
- rpl22 (108918319): 60S ribosomal protein L22-like [K02891]
- mrpl23 (108942343): large subunit ribosomal protein L23 [K02892]
- rpl23a (108921222): large subunit ribosomal protein L23Ae [K02893]
- rpl23 (108941693): large subunit ribosomal protein L23e [K02894]
- mrpl24 (108930392): large subunit ribosomal protein L24 [K02895]
- rsl24d1 (108929048): large subunit ribosomal protein L24e [K02896]
- rpl24 (108931720): large subunit ribosomal protein L24e [K02896]
- rpl26 (108936780): large subunit ribosomal protein L26e [K02898]
- mrpl27 (108939996): large subunit ribosomal protein L27 [K02899]
- rpl27 (108941699): large subunit ribosomal protein L27e [K02901]
- mrpl28 (108932293): large subunit ribosomal protein L28 [K02902]
- rpl29 (108929777): large subunit ribosomal protein L29e [K02905]
- mrpl3 (108927971): large subunit ribosomal protein L3 [K02906]
- mrpl30 (108920435): large subunit ribosomal protein L30 [K02907]
- 108919215: large subunit ribosomal protein L30e [K02908]
- rpl30 (108940741): large subunit ribosomal protein L30e [K02908]
- rpl31 (108926903): large subunit ribosomal protein L31e [K02910]
- mrpl32 (108940635): large subunit ribosomal protein L32 [K02911]
- rpl32 (108941930): large subunit ribosomal protein L32e [K02912]
- mrpl33 (108922435): large subunit ribosomal protein L33 [K02913]
- mrpl34 (114909512): large subunit ribosomal protein L34 [K02914]
- rpl34 (108938731): large subunit ribosomal protein L34e [K02915]
- mrpl35 (108920746): large subunit ribosomal protein L35 [K02916]
- rpl35a (108932279): large subunit ribosomal protein L35Ae [K02917]
- rpl35 (108921875): large subunit ribosomal protein L35e [K02918]
- rpl36 (108930509): large subunit ribosomal protein L36e [K02920]
- rpl37a (108929429): large subunit ribosomal protein L37Ae [K02921]
- rpl37 (108924986): large subunit ribosomal protein L37e [K02922]
- 108938024: large subunit ribosomal protein L37e [K02922]
- rpl38 (108930237): large subunit ribosomal protein L38e [K02923]
- rpl39 (108923041): large subunit ribosomal protein L39e [K02924]
- rpl3 (108928856): large subunit ribosomal protein L3e [K02925]
- rpl3l (108935868): large subunit ribosomal protein L3e [K02925]
- mrpl4 (108918655): large subunit ribosomal protein L4 [K02926]
- uba52 (108930601): ubiquitin-60S ribosomal protein L40 [K02927]
- 108922830: 60S ribosomal protein L36a [K02929]
- rpl4 (108926725): large subunit ribosomal protein L4e [K02930]
- rpl5a (108921325): large subunit ribosomal protein L5e [K02932]
- rpl6 (108920124): large subunit ribosomal protein L6e [K02934]
- rpl7a (108927275): large subunit ribosomal protein L7Ae [K02936]
- 108938389: large subunit ribosomal protein L7Ae [K02936]
- rpl7 (108937490): large subunit ribosomal protein L7e [K02937]
- rpl8 (108926473): large subunit ribosomal protein L8e [K02938]
- mrpl9 (108930403): large subunit ribosomal protein L9 [K02939]
- rpl9 (108924319): large subunit ribosomal protein L9e [K02940]
- rplp0 (108934702): large subunit ribosomal protein LP0 [K02941]
- rplp1 (108922038): large subunit ribosomal protein LP1 [K02942]
- mrps10 (108924054): small subunit ribosomal protein S10 [K02946]
- mrps11 (108926565): small subunit ribosomal protein S11 [K02948]
- rps11 (108941675): small subunit ribosomal protein S11e [K02949]
- mrps12 (108920289): small subunit ribosomal protein S12 [K02950]
- rps12 (108920811): small subunit ribosomal protein S12e [K02951]
- rps13 (108934597): small subunit ribosomal protein S13e [K02953]
- rps13 (108939873): small subunit ribosomal protein S13e [K02953]
- mrps14 (108935101): small subunit ribosomal protein S14 [K02954]
- rps14 (108936760): small subunit ribosomal protein S14e [K02955]
- mrps15 (108927576): small subunit ribosomal protein S15 [K02956]
- rps15a (108927317): small subunit ribosomal protein S15Ae [K02957]
- 108937152: small subunit ribosomal protein S15Ae [K02957]
- rps15 (108930541): small subunit ribosomal protein S15e [K02958]
- 108935130: small subunit ribosomal protein S15e [K02958]
- mrps16 (108918338): small subunit ribosomal protein S16 [K02959]
- mrps17 (108921234): small subunit ribosomal protein S17 [K02961]
- mrps18a (108929350): small subunit ribosomal protein S18 [K02963]
- mrps18c (108935190): small subunit ribosomal protein S18 [K02963]
- rps18 (108935617): small subunit ribosomal protein S18e [K02964]
- rps19 (108922199): small subunit ribosomal protein S19e [K02966]
- mrps2 (108925084): small subunit ribosomal protein S2 [K02967]
- rps20 (108929615): small subunit ribosomal protein S20e [K02969]
- mrps21 (108924086): small subunit ribosomal protein S21 [K02970]
- rps23 (108929789): small subunit ribosomal protein S23e [K02973]
- rps24 (108939479): small subunit ribosomal protein S24e [K02974]
- rps26 (108939174): 40S ribosomal protein S26 [K02976]
- rps27a (108932884): ubiquitin-40S ribosomal protein S27a [K02977]
- 108926624: 40S ribosomal protein S27-like [K02978]
- rps28 (108930593): small subunit ribosomal protein S28e [K02979]
- 108941468: 40S ribosomal protein S29 [K02980]
- rps2 (108935708): small subunit ribosomal protein S2e [K02981]
- faub (108920262): ubiquitin-like protein fubi and ribosomal protein S30 [K02983]
- 108930839: ubiquitin-like protein FUBI [K02983]
- rps3a (108924486): 40S ribosomal protein S3a isoform X1 [K02984]
- 108936705: 40S ribosomal protein S3a [K02984]
- rps3 (108924617): small subunit ribosomal protein S3e [K02985]
- mrps5 (108927146): small subunit ribosomal protein S5 [K02988]
- 108927378: small subunit ribosomal protein S5e [K02989]
- rps5 (108935637): small subunit ribosomal protein S5e [K02989]
- mrps6 (108925801): small subunit ribosomal protein S6 [K02990]
- rps6 (108925723): small subunit ribosomal protein S6e [K02991]
- mrps7 (108940095): small subunit ribosomal protein S7 [K02992]
- rps7 (108929133): small subunit ribosomal protein S7e [K02993]
- rps8a (108935031): small subunit ribosomal protein S8e [K02995]
- mrps9 (108933215): small subunit ribosomal protein S9 [K02996]
- rps9 (108924761): small subunit ribosomal protein S9e [K02997]
- rpsa (108939809): small subunit ribosomal protein SAe [K02998]
- 108934349: receptor of activated protein C kinase 1-like [K14753]
- 108936744: receptor of activated protein C kinase 1 [K14753]
- mrpl58 (108939972): peptidyl-tRNA hydrolase ICT1 (large subunit ribosomal protein L58) [K15033; EC 3.1.1.29]
- mrps18b (108935597): small subunit ribosomal protein S18b, mitochondrial [K16174]
- aurkaip1 (108933495): aurora kinase A-interacting protein [K16830]
- mrps22 (108936642): small subunit ribosomal protein S22 [K17401]
- mrps23 (108932289): small subunit ribosomal protein S23 [K17402]
- mrps24 (108940357): small subunit ribosomal protein S24 [K17403]
- mrps25 (108940261): small subunit ribosomal protein S25 [K17404]
- mrps26 (108930900): small subunit ribosomal protein S26 [K17405]
- mrps27 (108938025): small subunit ribosomal protein S27 [K17406]
- mrps28 (108927111): small subunit ribosomal protein S28 [K17407]
- dap3 (108924917): 28S ribosomal protein S29, mitochondrial isoform X1 [K17408]
- mrps30 (108921821): small subunit ribosomal protein S30 [K17409]
- mrps31 (108921528): small subunit ribosomal protein S31 [K17410]
- mrps33 (108920873): small subunit ribosomal protein S33 [K17411]
- mrps34 (108941838): small subunit ribosomal protein S34 [K17412]
- mrps35 (108935987): small subunit ribosomal protein S35 [K17413]
- kgd4 (108938487): small subunit ribosomal protein S36 [K17414]
- mrpl37 (108935046): large subunit ribosomal protein L37 [K17418]
- mrpl38 (108939925): large subunit ribosomal protein L38 [K17419]
- mrpl39 (108938131): large subunit ribosomal protein L39 [K17420]
- mrpl41 (108937975): large subunit ribosomal protein L41 [K17422]
- mrpl42 (108933898): large subunit ribosomal protein L42 [K17423]
- mrpl43 (108924863): large subunit ribosomal protein L43 [K17424]
- mrpl44 (108922159): large subunit ribosomal protein L44 [K17425; EC 3.1.26.-]
- mrpl46 (108940879): large subunit ribosomal protein L46 [K17427]
- mrpl47 (108940659): large subunit ribosomal protein L47 [K17428]
- mrpl48 (108921246): large subunit ribosomal protein L48 [K17429]
- mrpl49 (108920279): large subunit ribosomal protein L49 [K17430]
- mrpl51 (108924062): large subunit ribosomal protein L51 [K17432]
- mrpl53 (108919328): large subunit ribosomal protein L53 [K17434]
- mrpl54 (108919835): large subunit ribosomal protein L54 [K17435]
- mrpl55 (108919041): large subunit ribosomal protein L55 [K17436]
- ptcd3 (108920070): pentatricopeptide repeat domain-containing protein 3, mitochondrial [K17659]

The pathway described above: Ribosome - Scleropages formosus (Asian bonytongue)
KEGG pathway sfm03010
Class: Genetic Information Processing > Translation
